Organism: Acidobacterium capsulatum ATCC 51196, genome GCF_000022565.1 (Acidobacteriota); 8 of 11 orthologous groups of one pathway present.

- Cdd, Cytidine deaminase (COG0295; EC 3.5.4.5): ACP_RS08250 (WP_015896841.1, 137 aa)
- PyrR, Uracil phosphoribosyltransferase (COG2065; EC 2.4.2.9): ACP_RS09605 (WP_015897116.1, 187 aa)
- Udk, Uridine kinase (COG0572; EC 2.7.1.48): ACP_RS08275 (WP_015896845.1, 204 aa)
- DeoA, Thymidine phosphorylase (COG0213; EC 2.4.2.4): ACP_RS08255 (WP_015896842.1, 451 aa)
- NrdB, Ribonucleotide reductase beta subunit (COG0208; EC 1.17.4.1): ACP_RS10065 (WP_015897209.1, 340 aa)
- NrdA, Ribonucleotide reductase alpha subunit (COG0209; EC 1.17.4.1): ACP_RS07620 (WP_015896712.1, 1083 aa), ACP_RS10070 (WP_015897210.1, 792 aa)
- Udp, Uridine phosphorylase (COG2820; EC 2.4.2.3): ACP_RS05725 (WP_169305931.1, 244 aa)
- URH1, Pyrimidine-specific ribonucleoside hydrolase (COG1957; EC 3.2.2.8): ACP_RS12635 (WP_015897718.1, 344 aa)
Not found in this genome: SsnA (COG0402), Upp (COG0035), Tdk (COG1435)

Pathway or system: Pyrimidine salvage.
